Riboflavin/FAD biosynthesis in Paucibacter KCTC 42545

Genome GCF_001477625.1 (Betaproteobacteria); 7 of 12 orthologous groups present.

- ribA, GTP cyclohydrolase II (COG0807; EC 3.5.4.25): AT984_RS07105 (WP_058719499.1, 378 aa)
  GTP + 4 H2O = 2,5-diamino-6-hydroxy-4-(5-phosphoribosylamino)-pyrimidine + formate + 2 phosphate + 3 H(+)
- RibD1, Diaminohydroxyphosphoribosylaminopyrimidine deaminase (COG0117; EC 3.5.4.26): AT984_RS07110 (WP_058719500.1, 385 aa)
  2,5-diamino-6-hydroxy-4-(5-phosphoribosylamino)-pyrimidine + H2O + H(+) = 5-amino-6-(5-phospho-D-ribosylamino)uracil + NH4(+)
- RibD2, 5-amino-6-(5-phosphoribosylamino)uracil reductase (COG1985; EC 1.1.1.193): AT984_RS07110 (WP_058719500.1, 385 aa)
  5-amino-6-(5-phospho-D-ribitylamino)uracil + NADP(+) = 5-amino-6-(5-phospho-D-ribosylamino)uracil + NADPH + H(+)
- RibB, 3,4-dihydroxy-2-butanone 4-phosphate synthase (COG0108; EC 4.1.99.12): AT984_RS07105 (WP_058719499.1, 378 aa)
  D-ribulose 5-phosphate = (2S)-2-hydroxy-3-oxobutyl phosphate + formate + H(+)
- RibE, 6,7-dimethyl-8-ribityllumazine synthase (COG0054; EC 2.5.1.78): AT984_RS07100 (WP_058719498.1, 156 aa), AT984_RS16215 (WP_058720987.1, 185 aa)
  (2S)-2-hydroxy-3-oxobutyl phosphate + 5-amino-6-(D-ribitylamino)uracil = 6,7-dimethyl-8-(1-D-ribityl)lumazine + phosphate + 2 H2O + H(+)
- RibC, Riboflavin synthase (COG0307; EC 2.5.1.9): AT984_RS06225 (WP_058719352.1, 235 aa)
  2 6,7-dimethyl-8-(1-D-ribityl)lumazine + H(+) = 5-amino-6-(D-ribitylamino)uracil + riboflavin
- RibF1, FAD synthase (COG0196; EC 2.7.7.2): AT984_RS11090 (WP_058720144.1, 346 aa)
  FMN + ATP + H(+) = FAD + diphosphate
Not found in this genome: gch3 (COG2429), ArfB (COG1402), RibCA (COG1731), RifK (COG1339), RibL (COG0615)
